Nicotinate and nicotinamide metabolism - Actinokineospora auranticolor
KEGG pathway aaur00760
Organism: Actinokineospora auranticolor (Prokaryotes > Bacteria > Actinomycetota > Actinokineospora)
Genes are placed on KEGG's reference pathway by orthology. The organism may not use every step.
Only part of this genome's gene assignments is listed here.
Class: Metabolism > Metabolism of cofactors and vitamins

## NAD biosynthesis, aspartate => quinolinate => NAD (module M00115, partly present)
1) L-Aspartate => Iminoaspartate. Reaction R00481 or R07410 or R07407.
2) Iminoaspartate => Quinolinate. Quinolinate + 2 H2O + Orthophosphate <=> Iminoaspartate + Glycerone phosphate (R04292, EC 2.5.1.72). Catalysed by quinolinate synthase: nadA (V5P93_005398).
3) Quinolinate => Nicotinate D-ribonucleotide. Nicotinate D-ribonucleotide + Diphosphate + CO2 <=> Quinolinate + 5-Phospho-alpha-D-ribose 1-diphosphate (R03348, EC 2.4.2.19). Catalysed by nicotinate-nucleotide pyrophosphorylase (carboxylating): nadC (V5P93_005396).
4) Nicotinate D-ribonucleotide <=> Deamino-NAD+. ATP + Nicotinate D-ribonucleotide <=> Diphosphate + Deamino-NAD+ (R03005, EC 2.7.7.18). Catalysed by nicotinate-nucleotide adenylyltransferase: nadD (V5P93_001447).
5) Deamino-NAD+ => NAD+. Reaction R00189 or R00257.

## Further reactions
- Nicotinate D-ribonucleotide <=> Nicotinate. Nicotinate D-ribonucleotide + Diphosphate + ADP + Orthophosphate <=> Nicotinate + 5-Phospho-alpha-D-ribose 1-diphosphate + ATP + H2O + H+ (R01724, EC 6.3.4.21). Catalysed by nicotinate phosphoribosyltransferase: V5P93_001303.
- Nicotinate D-ribonucleotide => Nicotinate D-ribonucleoside. Nicotinate D-ribonucleotide + H2O <=> Nicotinate D-ribonucleoside + Orthophosphate (R03346, EC 3.1.3.5). Catalysed by 5'-nucleotidase: V5P93_000186.
- Deamino-NAD+ => Nicotinate D-ribonucleotide. Deamino-NAD+ + H2O <=> AMP + Nicotinate D-ribonucleotide (R03004, EC 3.6.1.22). Catalysed by NAD+ diphosphatase: nudC (V5P93_001067).
- NAD+ => Nicotinamide D-ribonucleotide. NAD+ + H2O <=> AMP + Nicotinamide D-ribonucleotide (R00103, EC 3.6.1.22). Catalysed by NAD+ diphosphatase: nudC.
- Nicotinamide D-ribonucleotide <=> NAD+. ATP + Nicotinamide D-ribonucleotide <=> Diphosphate + NAD+ (R00137, EC 2.7.7.18). Catalysed by nicotinate-nucleotide adenylyltransferase: nadD.
- Nicotinamide D-ribonucleotide => Nicotinamide-beta-riboside. Nicotinamide D-ribonucleotide + H2O <=> Nicotinamide-beta-riboside + Orthophosphate (R02323, EC 3.1.3.5). Catalysed by 5'-nucleotidase: V5P93_000186.
